lipoate salvage and modification

Organism: Drosophila melanogaster
Source: FlyCyc (gene list; steps from MetaCyc) (computationally predicted pathway/genome database)

Identifier: PWY0-522
Pathway class: Lipoate Biosynthesis and Salvage
Expected taxonomic range: Archaea; Fungi; Metazoa; Bacteria
References: PMID 19520844, 11382754, 10103005, 814874, 11389890, 8206909, 8002607, 2188967, 8444795, 6794598, 1655709

Summary (from the reference record of this pathway):
About lipoate

(R)-lipoate is a sulfur-containing cofactor found in many prokaryotic and eukaryotic organisms. It is utilized by several enzymes involved in oxidative metabolism, including the pyruvate dehydrogenase complex [PMID 814874, 6794598, 8444795], the 2-oxoglutarate decarboxylation to succinyl-CoA [PMID 814874, 6794598, 8444795], the 2-oxoisovalerate decarboxylation to isobutanoyl-CoA [PMID 2188967], and the glycine cleavage [PMID 1655709, 8444795].

Each of these enzyme complexes is composed of multiple copies of three enzymes: a substrate-specific decarboxylase-dehydrogenase (E1), a dihydrolipoamide acyltransferase (E2) specific for each type of complex, and a dihydrolipoamide dehydrogenase (E3), a flavoprotein that is a common component of these multienzyme complexes. E1 catalyzes both the decarboxylation of the α-keto acid and the subsequent reductive acylation of the lipoyl moiety, which is covalently bound to E2. E2 catalyzes the acyl transfer step, and E3 catalyzes the reoxidation of the dihydrolipoyl moiety with NAD as the ultimate electron acceptor [PMID 2188967]. The lipoate cofactor is bound to the E2 by an amide linkage between its carboxylate moiety and a specific lysine residue in the enzyme [PMID 8444795].

About This Pathway

In this pathway the enzyme lipoate-protein ligase A (LplA, LplB or LplJ, depending on strain) attaches pre-existing lipoate that has been imported from outside the cell to an E2 enzyme, thus catalyzing a salvage pathway [PMID 8002607]. The pathway has been shown to occur in archaea [PMID 19520844], bacteria [PMID 8206909, 8002607] and animals [PMID 10103005, 11382754].

It is generally believed that mammals primarily rely on salvaged (R)-lipoate. Even though the genes encoding LipA and LipB have been identified in mammalian genomes, and it has been shown that mammalian cells are capable of synthesizing (R)-lipoate in mitochondria [PMID 11389890], their significance is not fully understood. The ligation of salvaged (R)-lipoate in mammals is performed by a single enzyme, LplA (lipoate protein ligase A), which catalyzes both the activation of (R)-lipoate to a lipoyl-adenylate intermediate, and the ligation of the later to the E2 subunits, as described here [PMID 10103005, 11382754]. A similar enzyme has been characterized in bacteria [PMID 8206909, 8002607].

In most Archaea the enzyme that catalyzes these reactions is a heterodimer, composed of proteins encoded by lplA and lplB genes [PMID 19520844]. LplB is required for lipoyl-adenylate formation but is not required for transfer of the lipoyl moiety of lipoyl-adenylate to acceptor proteins [PMID 19520844].

For the de novo synthesis of lipoate from octanoate or octanoyl-[acp], see lipoate biosynthesis and incorporation I and lipoate biosynthesis and incorporation II.

Reactions in order:
1. (R)-lipoate + ATP + H+ => [(R)-lipoyl]adenylate + diphosphate (EC 2.7.7.63; RXN-8654)
2. [(R)-lipoyl]adenylate + a [lipoyl-carrier protein]-L-lysine => a [lipoyl-carrier protein]-N6-[(R)-lipoyl]-L-lysine + AMP + 2 H+ (EC 2.7.7.63; RXN-8655)
